One subsystem of Gut microbiome atlas model msp_0400, a genome-scale metabolic model of unclassified Ruminococcaceae (metagenomic species pangenome msp_0400): 9 reactions.
The model file names no subsystems; reactions are grouped by the subsystem or pathway that their identifiers have in BiGG, VMH, KEGG or MetaCyc, so a group may be only a fragment of its pathway.

reaction | equation | compartment | EC | gene rule | PMID
ATP:D-ribose 5-phosphotransferase | ATP + D-Ribose → ADP + ribose-5-phosphate | cytosol | 2.7.1.15 | - | -
ATP:D-ribose-5-phosphate pyrophosphotransferase | ATP + ribose-5-phosphate → AMP + PRPP | cytosol | 2.7.6.1 | - | -
D-Ribose-5-phosphate ketol-isomerase | ribose-5-phosphate ⇌ D-Ribulose5-phosphate | cytosol | 5.3.1.6 | - | -
D-Ribulose-5-phosphate 3-epimerase | D-Ribulose5-phosphate ⇌ D-Xylulose5-phosphate | cytosol | 5.1.3.1 | - | -
D-Ribose 1,5-phosphomutase | Ribose 1-phosphate ⇌ ribose-5-phosphate | cytosol | 5.4.2.2, 5.4.2.7 | - | -
ATP:2-dehydro-3-deoxy-D-gluconate 6-phosphotransferase | ATP + 2-keto-3-deoxygluconate → ADP + 2-Keto-3-deoxy-6-phosphogluconate | cytosol | 2.7.1.45 | - | -
Sedoheptulose-7-phosphate:D-glyceraldehyde-3-phosphate | Glyceraldehyde3-phosphate + Sedoheptulose7-phosphate → ribose-5-phosphate + D-Xylulose5-phosphate | cytosol | 2.2.1.1 | - | -
Deoxyribokinase | ADP + deoxyribose-5-phosphate ⇌ ATP + Thyminose | cytosol | 2.7.1.15 | - | -
D-glucose:ubiquinone oxidoreductase | D-Glucose + Q → Gluconolactone + QH2 | cytosol | 1.1.5.2 | - | -

Subsystem: Pentose phosphate pathway